A KEGG organism pathway
Organism: Clavelina lepadiformis (light-bulb sea squirt) (Eukaryotes > Animals > other Chordates > Tunicates)
Derived from the reference map by orthology, which does not show that the pathway is active here.
Only part of this genome's gene assignments is listed here.

Reactions
- Phosphatidylcholine <=> Arachidonate. Phosphatidylcholine + H2O <=> 1-Acyl-sn-glycero-3-phosphocholine + Arachidonate (R01317, EC 3.1.1.4). Catalysed by secretory phospholipase A2: 143456509; cytosolic phospholipase A2: 143452001, 143452003, 143452479; calcium-independent phospholipase A2: 143449606.
- Prostaglandin H2 <=> Prostaglandin E2 (R02265, EC 5.3.99.3). Catalysed by microsomal prostaglandin-E synthase 2: 143460486.
- (5Z,13E)-11alpha-Hydroxy-9,15-dioxoprost-5,13-dienoate => (5Z)-11alpha-Hydroxy-9,15-dioxoprostanoate. (5Z)-11alpha-Hydroxy-9,15-dioxoprostanoate + NAD+ <=> (5Z,13E)-11alpha-Hydroxy-9,15-dioxoprost-5,13-dienoate + NADH + H+ (R04556, EC 1.3.1.48). Catalysed by prostaglandin reductase 3: 143451997; prostaglandin reductase 2: 143446781.
- (5Z,13E)-11alpha-Hydroxy-9,15-dioxoprost-5,13-dienoate => (5Z)-11alpha-Hydroxy-9,15-dioxoprostanoate. (5Z)-11alpha-Hydroxy-9,15-dioxoprostanoate + NADP+ <=> (5Z,13E)-11alpha-Hydroxy-9,15-dioxoprost-5,13-dienoate + NADPH + H+ (R04557, EC 1.3.1.48). Catalysed by prostaglandin reductase 3: 143451997; prostaglandin reductase 2: 143446781.
- 15(S)-HPETE <=> 15H-11,12-EETA (R07042, EC 1.14.14.1). Catalysed by cytochrome P450 family 2 subfamily J: 143448661, 143462501.
- 15H-11,12-EETA => 11,12,15-THETA. 15H-11,12-EETA + H2O <=> 11,12,15-THETA (R07044, EC 1.14.14.1). Catalysed by cytochrome P450 family 2 subfamily J: 143448661, 143462501.
- 15(S)-HPETE <=> 11H-14,15-EETA (R07043, EC 1.14.14.1). Catalysed by cytochrome P450 family 2 subfamily J: 143448661, 143462501.
- 11H-14,15-EETA => 11,14,15-THETA. 11H-14,15-EETA + H2O <=> 11,14,15-THETA (R07045, EC 1.14.14.1). Catalysed by cytochrome P450 family 2 subfamily J: 143448661, 143462501.
- Leukotriene A4 => Leukotriene B4. Leukotriene A4 + H2O <=> Leukotriene B4 (R03057, EC 3.3.2.6). Catalysed by leukotriene-A4 hydrolase: 143459296.
- Leukotriene B4 => 12-Keto-leukotriene B4. Leukotriene B4 + NAD+ <=> 12-Keto-leukotriene B4 + H+ + NADH (R03863, EC 1.3.1.48). Catalysed by prostaglandin reductase 3: 143451997; prostaglandin reductase 2: 143446781.
- Leukotriene B4 => 12-Keto-leukotriene B4. Leukotriene B4 + NADP+ <=> 12-Keto-leukotriene B4 + H+ + NADPH (R03864, EC 1.3.1.48). Catalysed by prostaglandin reductase 3: 143451997; prostaglandin reductase 2: 143446781.
- Arachidonate => 19(S)-HETE. Arachidonate + [Reduced NADPH---hemoprotein reductase] + Oxygen <=> 19(S)-HETE + [Oxidized NADPH---hemoprotein reductase] + H2O (R07046, EC 1.14.14.1). Catalysed by cytochrome P450 family 2 subfamily J: 143448661, 143462501.
- Arachidonate => 14,15-EET. Arachidonate + Oxygen + NADPH + H+ <=> 14,15-EET + NADP+ + H2O (R07048, EC 1.14.14.1). Catalysed by cytochrome P450 family 2 subfamily J: 143448661, 143462501.
- 14,15-EET => 14,15-DHET. 14,15-EET + H2O <=> 14,15-DHET (R07108, EC 3.3.2.10). Catalysed by soluble epoxide hydrolase / lipid-phosphate phosphatase: 143450125.
- Arachidonate => 11,12-EET. Arachidonate + Oxygen + NADPH + H+ <=> 11,12-EET + NADP+ + H2O (R07050, EC 1.14.14.1). Catalysed by cytochrome P450 family 2 subfamily J: 143448661, 143462501.
- 11,12-EET => 11,12-DHET. 11,12-EET + H2O <=> 11,12-DHET (R07109, EC 3.3.2.10). Catalysed by soluble epoxide hydrolase / lipid-phosphate phosphatase: 143450125.
- Arachidonate => 8,9-EET. Arachidonate + Oxygen + NADPH + H+ <=> 8,9-EET + NADP+ + H2O (R07051, EC 1.14.14.1). Catalysed by cytochrome P450 family 2 subfamily J: 143448661, 143462501.
- 8,9-EET => 8,9-DHET. 8,9-EET + H2O <=> 8,9-DHET (R07110, EC 3.3.2.10). Catalysed by soluble epoxide hydrolase / lipid-phosphate phosphatase: 143450125.
- Arachidonate => 5,6-EET. Arachidonate + Oxygen + NADPH + H+ <=> 5,6-EET + NADP+ + H2O (R07052, EC 1.14.14.1). Catalysed by cytochrome P450 family 2 subfamily J: 143448661, 143462501.
- 5,6-EET => 5,6-DHET. 5,6-EET + H2O <=> 5,6-DHET (R07111, EC 3.3.2.10). Catalysed by soluble epoxide hydrolase / lipid-phosphate phosphatase: 143450125.

Name of this pathway: Arachidonic acid metabolism - Clavelina lepadiformis (light-bulb sea squirt)
KEGG pathway clep00590
Class: Metabolism > Lipid metabolism
